Organism: Glacieibacterium arshaanense. Proteins placed by automatic annotation (unreviewed entries).

Sub-pathway: isopentenyl diphosphate from 1-deoxy-D-xylulose 5-phosphate
Step 1 of 6: 1-deoxy-D-xylulose-5-phosphate reductoisomerase (EC 1.1.1.267). Genes: dxr (EUV02_04375, A0A4Y9ERH9)
  2-C-methyl-D-erythritol 4-phosphate + NADP(+) = 1-deoxy-D-xylulose 5-phosphate + NADPH + H(+) [RHEA:13717]
Step 3 of 6: 4-(cytidine 5'-diphospho)-2-C-methyl-D-erythritol kinase (EC 2.7.1.148). Genes: ispE (EUV02_05185, A0A4Y9ERX2)
  4-CDP-2-C-methyl-D-erythritol + ATP = 4-CDP-2-C-methyl-D-erythritol 2-phosphate + ADP + H(+) [RHEA:18437]
Step 4 of 6: 2-C-methyl-D-erythritol 2,4-cyclodiphosphate synthase (EC 4.6.1.12); 2-C-methyl-D-erythritol 4-phosphate cytidylyltransferase (EC 2.7.7.60). Genes: ispDF (EUV02_04735, A0A4Y9ERP0)
  4-CDP-2-C-methyl-D-erythritol 2-phosphate = 2-C-methyl-D-erythritol 2,4-cyclic diphosphate + CMP [RHEA:23864]
  2-C-methyl-D-erythritol 4-phosphate + CTP + H(+) = 4-CDP-2-C-methyl-D-erythritol + diphosphate [RHEA:13429]
Step 5 of 6: (E)-4-hydroxy-3-methylbut-2-enyl-diphosphate synthase (flavodoxin) (EC 1.17.7.3). Genes: ispG (EUV02_06325, A0A4Y9EMH7)
  (2E)-4-hydroxy-3-methylbut-2-enyl diphosphate + oxidized [flavodoxin] + H2O + 2 H(+) = 2-C-methyl-D-erythritol 2,4-cyclic diphosphate + reduced [flavodoxin] [RHEA:43604]
Step 6 of 6: 4-hydroxy-3-methylbut-2-enyl diphosphate reductase (EC 1.17.7.4). Genes: ispH (EUV02_03050, A0A4Y9ES31)
  isopentenyl diphosphate + 2 oxidized [2Fe-2S]-[ferredoxin] + H2O = (2E)-4-hydroxy-3-methylbut-2-enyl diphosphate + 2 reduced [2Fe-2S]-[ferredoxin] + 2 H(+) [RHEA:24488]
  dimethylallyl diphosphate + 2 oxidized [2Fe-2S]-[ferredoxin] + H2O = (2E)-4-hydroxy-3-methylbut-2-enyl diphosphate + 2 reduced [2Fe-2S]-[ferredoxin] + 2 H(+) [RHEA:24825]

Pathway: isopentenyl diphosphate biosynthesis via DXP pathway (isoprenoid biosynthesis) in Glacieibacterium arshaanense.
